LPS O-antigen biosynthesis in Neptuniibacter caesariensis

Class: Bacterial outer membrane biogenesis. Proteins placed by automatic annotation (unreviewed entries).

Member: dTDP-4-dehydrorhamnose reductase (EC 1.1.1.133). Genes: MED92_16090 (A0A7U8C3F2), MED92_18368 (A0A7U8GSM3)
  dTDP-beta-L-rhamnose + NADP(+) = dTDP-4-dehydro-beta-L-rhamnose + NADPH + H(+) [RHEA:21796]
